# Pyruvate metabolism - Desulfitobacterium metallireducens
KEGG pathway dmt00620
Organism: Desulfitobacterium metallireducens (Prokaryotes > Bacteria > Clostridia > Desulfitobacterium)
Genes are placed on KEGG's reference pathway by orthology. The organism may not use every step.
Class: Metabolism > Carbohydrate metabolism

Pyruvate oxidation, pyruvate => acetyl-CoA (module M00307, complete in this genome):
1) Pyruvate + Thiamin diphosphate => 2-(alpha-Hydroxyethyl)thiamine diphosphate. Reaction R00014. No gene is listed for this step.
2) 2-(alpha-Hydroxyethyl)thiamine diphosphate + Enzyme N6-(lipoyl)lysine => [Dihydrolipoyllysine-residue acetyltransferase] S-acetyldihydrolipoyllysine + Thiamin diphosphate. Reaction R03270. No gene is listed for this step.
3) [Dihydrolipoyllysine-residue acetyltransferase] S-acetyldihydrolipoyllysine <=> Acetyl-CoA + Enzyme N6-(dihydrolipoyl)lysine. Reaction R02569. No gene is listed for this step.
  Alternative to steps 1-3: Pyruvate => Acetyl-CoA. Pyruvate + CoA + NAD+ <=> Acetyl-CoA + CO2 + NADH + H+ (R00209, EC 1.2.1.104). Catalysed by dihydrolipoyl dehydrogenase: DESME_12430. Alternatively: 2 Reduced ferredoxin + Acetyl-CoA + CO2 + 2 H+ <=> 2 Oxidized ferredoxin + Pyruvate + CoA (R01196, EC 1.2.7.1, 1.2.7.11). Catalysed by pyruvate ferredoxin oxidoreductase alpha subunit: DESME_08130; pyruvate ferredoxin oxidoreductase beta subunit: DESME_08125; pyruvate ferredoxin oxidoreductase delta subunit: DESME_08135; pyruvate ferredoxin oxidoreductase gamma subunit: DESME_08120; 2-oxoglutarate/2-oxoacid ferredoxin oxidoreductase subunit alpha: DESME_10210; 2-oxoglutarate/2-oxoacid ferredoxin oxidoreductase subunit beta: DESME_10205; pyruvate-ferredoxin/flavodoxin oxidoreductase: DESME_00120, DESME_13670. Alternatively: Pyruvate + CoA + Oxidized flavodoxin <=> Acetyl-CoA + CO2 + Reduced flavodoxin (R10866, EC 1.2.8.1). Catalysed by pyruvate-ferredoxin/flavodoxin oxidoreductase: DESME_00120, DESME_13670.
4) Enzyme N6-(dihydrolipoyl)lysine <=> Enzyme N6-(lipoyl)lysine. Enzyme N6-(dihydrolipoyl)lysine + NAD+ <=> Enzyme N6-(lipoyl)lysine + NADH + H+ (R07618, EC 1.8.1.4). Catalysed by dihydrolipoyl dehydrogenase: DESME_12430.

Phosphate acetyltransferase-acetate kinase pathway, acetyl-CoA => acetate (module M00579, complete in this genome):
1) Acetyl-CoA <=> Acetyl phosphate. Acetyl-CoA + Orthophosphate <=> CoA + Acetyl phosphate (R00230, EC 2.3.1.8). Catalysed by phosphate acetyltransferase: DESME_12195.
2) Acetyl phosphate <=> Acetate. ATP + Acetate <=> ADP + Acetyl phosphate (R00315, EC 2.7.2.1). Catalysed by acetate kinase: DESME_11815.

Further reactions:
  Pyruvate <=> Phosphoenolpyruvate. ATP + Pyruvate + Orthophosphate <=> AMP + Phosphoenolpyruvate + Diphosphate (R00206, EC 2.7.9.1). Catalysed by pyruvate, orthophosphate dikinase: DESME_13010.
  Phosphoenolpyruvate => Pyruvate. ATP + Pyruvate <=> ADP + Phosphoenolpyruvate (R00200, EC 2.7.1.40). Catalysed by pyruvate kinase: DESME_07555.
  Acetyl-CoA + Formate <=> Pyruvate. Acetyl-CoA + Formate <=> CoA + Pyruvate (R00212, EC 2.3.1.54). Catalysed by formate C-acetyltransferase: DESME_02790.
  Acetate <=> Acetyl adenylate. ATP + Acetate <=> Diphosphate + Acetyl adenylate (R00316, EC 6.2.1.1). Catalysed by acetyl-CoA synthetase: DESME_01660.
  Acetyl adenylate <=> Acetyl-CoA. Acetyl adenylate + CoA <=> AMP + Acetyl-CoA (R00236, EC 6.2.1.1). Catalysed by acetyl-CoA synthetase: DESME_01660.
  Acetyl-CoA => Acetoacetyl-CoA. 2 Acetyl-CoA <=> CoA + Acetoacetyl-CoA (R00238, EC 2.3.1.9). Catalysed by acetyl-CoA C-acetyltransferase: DESME_07010, DESME_09075, DESME_11440, DESME_13940.
  Acetyl-CoA => (R)-2-Hydroxybutane-1,2,4-tricarboxylate. Acetyl-CoA + H2O + 2-Oxoglutarate <=> (R)-2-Hydroxybutane-1,2,4-tricarboxylate + CoA (R00271, EC 2.3.3.14). Catalysed by homocitrate synthase NifV: aksA (DESME_04715).
  (S)-Malate <=> Pyruvate. (S)-Malate + NAD+ <=> Pyruvate + CO2 + NADH + H+ (R00214, EC 1.1.1.38). Catalysed by malate dehydrogenase (oxaloacetate-decarboxylating): DESME_03215, DESME_06090.
  Acetyl-CoA => Malonyl-CoA. ATP + Acetyl-CoA + HCO3- <=> ADP + Orthophosphate + Malonyl-CoA (R00742, EC 6.4.1.2). Catalysed by acetyl-CoA carboxylase, biotin carboxylase subunit: DESME_10440; acetyl-CoA carboxylase carboxyl transferase subunit alpha: DESME_05370; acetyl-CoA carboxylase carboxyl transferase subunit beta: DESME_05365.
  Acetyl-CoA <=> Acetate. Acetyl-CoA + Propanoate <=> Acetate + Propanoyl-CoA (R00928, EC 2.8.3.1). Catalysed by propionate CoA-transferase: DESME_03260, DESME_03345.
  Acetyl-CoA => alpha-Isopropylmalate. alpha-Isopropylmalate + CoA <=> Acetyl-CoA + 3-Methyl-2-oxobutanoic acid + H2O (R01213, EC 2.3.3.13). Catalysed by 2-isopropylmalate synthase: DESME_05740.
  Oxaloacetate <=> Phosphoenolpyruvate. ATP + Oxaloacetate <=> ADP + Phosphoenolpyruvate + CO2 (R00341, EC 4.1.1.49). Catalysed by phosphoenolpyruvate carboxykinase (ATP): DESME_05055.
  Phosphoenolpyruvate => Pyruvate. Nucleoside triphosphate + Pyruvate <=> NDP + Phosphoenolpyruvate (R02320, EC 2.7.1.40). Catalysed by pyruvate kinase: DESME_07555.
  Oxaloacetate => Pyruvate. Oxaloacetate + 2 Sodium cation <=> Pyruvate + CO2 + 2 Sodium cation (R12212, EC 7.2.4.2). Catalysed by oxaloacetate decarboxylase (Na+ extruding) subunit alpha: DESME_10445.
  (S)-Malate <=> Fumarate. (S)-Malate <=> Fumarate + H2O (R01082, EC 4.2.1.2). Catalysed by fumarate hydratase subunit alpha: DESME_13805; fumarate hydratase subunit beta: DESME_13800.
  (S)-Lactate <=> (R)-Lactate (R01450, EC 5.1.2.1). Catalysed by lactate racemase: DESME_07920, DESME_14015.
  Acetaldehyde <=> Acetate. Acetaldehyde + NAD+ + H2O <=> Acetate + NADH + H+ (R00710, EC 1.2.1.3). Catalysed by aldehyde dehydrogenase (NAD+): DESME_14670.
  Ethanol <=> Acetaldehyde. Ethanol + NAD+ <=> Acetaldehyde + NADH + H+ (R00754, EC 1.1.1.1). Catalysed by alcohol dehydrogenase, propanol-preferring: DESME_02850; alcohol dehydrogenase: DESME_01170.
  (R)-S-Lactoylglutathione => (R)-Lactate. (R)-S-Lactoylglutathione + H2O <=> Glutathione + (R)-Lactate (R01736, EC 3.1.2.6). Catalysed by hydroxyacylglutathione hydrolase: DESME_04800, DESME_10790.
  (R)-S-Lactoylglutathione <=> Methylglyoxal. (R)-S-Lactoylglutathione <=> Glutathione + Methylglyoxal (R02530, EC 4.4.1.5). Catalysed by lactoylglutathione lyase: DESME_15675.

Compounds on the reference map, across all species:
Pyruvate; Acetyl-CoA; Acetate; Oxaloacetate; Succinate; Formate; Thiamin diphosphate; Phosphoenolpyruvate; Malonyl-CoA; Acetaldehyde; Fumarate; (S)-Malate; (S)-Lactate; Acetyl phosphate; (R)-Lactate; Acetoacetyl-CoA; (S)-Lactaldehyde; Ethanol; Methylglyoxal; (R)-Lactaldehyde; (R)-2-Hydroxybutane-1,2,4-tricarboxylate; (R)-2-Ethylmalate; alpha-Isopropylmalate; Acetylenedicarboxylate; (R)-S-Lactoylglutathione; 2-Hydroxyethylenedicarboxylate; 2-(alpha-Hydroxyethyl)thiamine diphosphate; Acetyl adenylate; 2-Propylmalate; Enzyme N6-(lipoyl)lysine; Enzyme N6-(dihydrolipoyl)lysine; [Dihydrolipoyllysine-residue acetyltransferase] S-acetyldihydrolipoyllysine

Modules complete in this genome:
  Phosphate acetyltransferase-acetate kinase pathway, acetyl-CoA => acetate (M00579)
  Pyruvate oxidation, pyruvate => acetyl-CoA (M00307)

Related pathways:
  Glycolysis / Gluconeogenesis; Citrate cycle (TCA cycle); Fatty acid biosynthesis; Alanine, aspartate and glutamate metabolism; Glycine, serine and threonine metabolism; Valine, leucine and isoleucine biosynthesis; Lysine biosynthesis; Glyoxylate and dicarboxylate metabolism; Propanoate metabolism; Butanoate metabolism; Nicotinate and nicotinamide metabolism
